Oxidative phosphorylation in Marinobacter algicola DG893

Class: Energy metabolism. Proteins placed by automatic annotation (unreviewed entries).

Member: cytochrome-c oxidase (EC 7.1.1.9). Genes: MDG893_17942 (A6EY41), MDG893_05479 (A6F0A0)
  4 Fe(II)-[cytochrome c] + O2 + 8 H(+)(in) = 4 Fe(III)-[cytochrome c] + 2 H2O + 4 H(+)(out) [RHEA:11436]
Other members. Genes: MDG893_05464 (A6F097)
